Selenocysteinyl-tRNA(Sec) biosynthesis in Ogataea arabinofermentans

Class: Aminoacyl-tRNA biosynthesis. Proteins placed by automatic annotation (unreviewed entries).

Other members. Genes: CANARDRAFT_100868 (A0A1E4SUR9), CANARDRAFT_8712 (A0A1E4SXY1)
